A KEGG organism pathway
Organism: Pseudarthrobacter sp. NIBRBAC000502771 (Prokaryotes > Bacteria > Actinomycetota > Pseudarthrobacter)
Derived from the reference map by orthology, which does not show that the pathway is active here.

Reaction sequence 1 (genes listed for only part of it):
(1) D-Glucuronate <=> D-Fructuronate (R01482, EC 5.3.1.12). Catalysed by glucuronate isomerase: uxaC (NIBR502771_01495).
(2) D-Fructuronate <=> D-Mannonate. D-Mannonate + NAD+ <=> D-Fructuronate + NADH + H+ (R02454, EC 1.1.1.57). Catalysed by fructuronate reductase: NIBR502771_01490.
(3) D-Mannonate <=> 2-Dehydro-3-deoxy-D-gluconate. D-Mannonate <=> 2-Dehydro-3-deoxy-D-gluconate + H2O (R05606, EC 4.2.1.8). Catalysed by mannonate dehydratase: NIBR502771_01485.
(4) 2-Dehydro-3-deoxy-D-gluconate <=> 2-Dehydro-3-deoxy-6-phospho-D-gluconate. Reaction R01541. No gene is listed for this step.
(5) 2-Dehydro-3-deoxy-6-phospho-D-gluconate <=> Pyruvate + D-Glyceraldehyde 3-phosphate. Reaction R05605. No gene is listed for this step.

Further reactions:
- UDP-glucose <=> UDP-glucuronate. UDP-glucose + H2O + 2 NAD+ <=> UDP-glucuronate + 2 NADH + 2 H+ (R00286, EC 1.1.1.22). Catalysed by UDPglucose 6-dehydrogenase: NIBR502771_20015.
- Xylitol <=> D-Xylulose. Xylitol + NAD+ <=> D-Xylulose + NADH + H+ (R01896, EC 1.1.1.14). Catalysed by L-iditol 2-dehydrogenase: NIBR502771_20600.
- D-Xylulose <=> D-Xylulose 5-phosphate. ATP + D-Xylulose <=> ADP + D-Xylulose 5-phosphate (R01639, EC 2.7.1.17). Catalysed by xylulokinase: xylB (NIBR502771_13525).
- D-Glucose 1-phosphate => UDP-glucose. UTP + D-Glucose 1-phosphate <=> Diphosphate + UDP-glucose (R00289, EC 2.7.7.9). Catalysed by UTP--glucose-1-phosphate uridylyltransferase: galU (NIBR502771_09580), galU (NIBR502771_11390).
- D-Galacturonate <=> D-Tagaturonate (R01983, EC 5.3.1.12). Catalysed by glucuronate isomerase: uxaC.
- L-Xylulose <=> L-Xylulose 1-phosphate. ATP + L-Xylulose <=> ADP + L-Xylulose 1-phosphate (R01902, EC 2.7.1.5). Catalysed by rhamnulokinase: NIBR502771_08815.
- L-Xylulose <=> L-Lyxose (R01906, EC 5.3.1.-). Catalysed by L-rhamnose isomerase / sugar isomerase: rhaI (NIBR502771_08805).
- D-Xylose <=> D-Xylulose (R01432, EC 5.3.1.5). Catalysed by xylose isomerase: xylA (NIBR502771_13530).
- Xylitol => D-Xylose. Xylitol + Oxygen <=> D-Xylose + Hydrogen peroxide (R07152, EC 1.1.3.41). Catalysed by alditol oxidase: NIBR502771_05040.
- D-Ribulose 5-phosphate <=> D-Xylulose 5-phosphate (R01529, EC 5.1.3.1). Catalysed by ribulose-phosphate 3-epimerase: rpe (NIBR502771_17115).
- D-Ribulose <=> D-Ribulose 5-phosphate. ATP + D-Ribulose <=> ADP + D-Ribulose 5-phosphate (R01526, EC 2.7.1.16). Catalysed by L-ribulokinase: araB (NIBR502771_00975).
- L-Arabinose <=> L-Ribulose (R01761, EC 5.3.1.4). Catalysed by L-arabinose isomerase: araA (NIBR502771_00965).
- L-Ribulose <=> L-Ribulose 5-phosphate. ATP + L-Ribulose <=> ADP + L-Ribulose 5-phosphate (R02439, EC 2.7.1.16). Catalysed by L-ribulokinase: araB.
- L-Ribulose 5-phosphate <=> D-Xylulose 5-phosphate (R05850, EC 5.1.3.4). Catalysed by L-ribulose-5-phosphate 4-epimerase: NIBR502771_00970.

This pathway is Pentose and glucuronate interconversions - Pseudarthrobacter sp. NIBRBAC000502771.
KEGG pathway psni00040
Class: Metabolism > Carbohydrate metabolism
